Spliceosome - Cydia strobilella (spruce-seed moth)
KEGG pathway cstb03040
Organism: Cydia strobilella (spruce-seed moth) (Eukaryotes > Animals > Insects > Lepidoptera)
The steps and any description are KEGG's general ones. This genome's genes are matched to them by orthology.
Class: Genetic Information Processing > Transcription

Genes:
* 134745672: heat shock protein 68-like [K03283]
* Bx42 (134751706): SNW domain-containing protein 1 [K06063]
* cyp33 (134754912): peptidyl-prolyl cis-trans isomerase [K09564; EC 5.2.1.8]
* 134742415: peptidyl-prolyl cis-trans isomerase H [K09567; EC 5.2.1.8]
* Prp19 (134742255): pre-mRNA-processing factor 19 [K10599; EC 2.3.2.27]
* SmB (134740689): small nuclear ribonucleoprotein B and B' [K11086]
* SmD1 (134752368): small nuclear ribonucleoprotein D1 [K11087]
* SmD3 (134750251): small nuclear ribonucleoprotein D3 [K11088]
* U2A (134743207): U2 small nuclear ribonucleoprotein A' [K11092]
* snRNP-U1-70K (134753282): U1 small nuclear ribonucleoprotein 70kDa [K11093]
* snf (134745225): U2 small nuclear ribonucleoprotein B'' [K11094]
* snRNP-U1-C (134743685): U1 small nuclear ribonucleoprotein C [K11095]
* SmD2 (134750558): small nuclear ribonucleoprotein D2 [K11096]
* SmE (134745235): small nuclear ribonucleoprotein E [K11097]
* SmF (134745228): small nuclear ribonucleoprotein F [K11098]
* 134743593: U4/U6.U5 tri-snRNP-associated protein 1 [K11984]
* 134753487: U6 snRNA-associated Sm-like protein LSm2 [K12621]
* LSm3 (134746548): U6 snRNA-associated Sm-like protein LSm3 [K12622]
* 134753092: U6 snRNA-associated Sm-like protein LSm4 [K12623]
* 134744072: U6 snRNA-associated Sm-like protein LSm5 [K12624]
* 134755485: U6 snRNA-associated Sm-like protein LSm6 [K12625]
* LSm7 (134746699): U6 snRNA-associated Sm-like protein LSm7 [K12626]
* 134755448: U6 snRNA-associated Sm-like protein LSm8 [K12627]
* U4-U6-60K (134751996): U4/U6 small nuclear ribonucleoprotein PRP4 [K12662]
* Cypl (134753899): peptidyl-prolyl cis-trans isomerase-like 1 [K12733; EC 5.2.1.8]
* Prp5 (134746558): probable ATP-dependent RNA helicase DDX46 isoform X1 [K12811; EC 5.6.2.7]
* Hel25E (134750175): ATP-dependent RNA helicase WM6 [K12812; EC 5.6.2.7]
* l(2)37Cb (134740651): pre-mRNA-splicing factor ATP-dependent RNA helicase DHX16 [K12813; EC 5.6.2.6]
* 134745364: pre-mRNA-splicing factor ATP-dependent RNA helicase PRP16-like [K12815; EC 5.6.2.6]
* Prp18 (134754204): pre-mRNA-splicing factor 18 [K12817]
* pea (134742228): ATP-dependent RNA helicase DHX8 [K12818; EC 5.6.2.6]
* Slu7 (134744580): pre-mRNA-processing factor SLU7 [K12819]
* Dhx15 (134752124): putative pre-mRNA-splicing factor ATP-dependent RNA helicase PRP1 [K12820; EC 5.6.2.6]
* Prp40 (134743535): pre-mRNA-processing factor 40 [K12821]
* 134745439: uncharacterized protein LOC134745439 [K12823; EC 5.6.2.7]
* Rm62 (134745446): ATP-dependent RNA helicase p62 [K12823; EC 5.6.2.7]
* 134745480: uncharacterized protein LOC134745480 isoform X1 [K12823; EC 5.6.2.7]
* 134745604: uncharacterized protein LOC134745604 isoform X1 [K12823; EC 5.6.2.7]
* 134751969: transcription elongation regulator 1 [K12824]
* Sf3a1 (134749993): splicing factor 3A subunit 1 [K12825]
* Sf3a2 (134741462): splicing factor 3A subunit 2 [K12826]
* noi (134751744): splicing factor 3A subunit 3 [K12827]
* Sf3b1 (134742082): splicing factor 3B subunit 1 [K12828]
* Sf3b2 (134748438): splicing factor 3B subunit 2 [K12829]
* Sf3b3 (134745441): splicing factor 3B subunit 3 [K12830]
* Spx (134745750): splicing factor 3B subunit 4 [K12831]
* Sf3b5 (134751035): splicing factor 3B subunit 5 [K12832]
* Sf3b6 (134756285): pre-mRNA branch site protein p14 [K12833]
* Phf5a (134745800): PHD finger-like domain-containing protein 5A [K12834]
* 134746322: ATP-dependent RNA helicase DDX42 [K12835; EC 5.6.2.7]
* U2af38 (134745271): splicing factor U2AF 35 kDa subunit [K12836]
* U2af50 (134744328): splicing factor U2AF 65 kDa subunit [K12837]
* hfp (134749013): poly(U)-binding-splicing factor PUF60 [K12838]
* Spf30 (134755873): survival of motor neuron-related-splicing factor 30 [K12839]
* Spf45 (134755876): splicing factor 45 [K12840]
* scaf6 (134743056): calcium homeostasis endoplasmic reticulum protein [K12841]
* 134755604: U2-associated protein SR140 [K12842]
* Prp3 (134751984): U4/U6 small nuclear ribonucleoprotein PRP3 [K12843]
* Prp31 (134742168): U4/U6 small nuclear ribonucleoprotein PRP31 [K12844]
* hoip (134745648): U4/U6 small nuclear ribonucleoprotein SNU13 [K12845]
* ytr (134752023): U4/U6.U5 tri-snRNP-associated protein 3 [K12846]
* Usp39 (134755168): U4/U6.U5 tri-snRNP-associated protein 2 [K12847]
* 134743200: U4/U6.U5 tri-snRNP component SNU23 [K12848]
* Prp38 (134754606): pre-mRNA-splicing factor 38A [K12849]
* 134755205: pre-mRNA-splicing factor 38B [K12850]
* 134755154: 116 kDa U5 small nuclear ribonucleoprotein component [K12852]
* l(3)72Ab (134752187): U5 small nuclear ribonucleoprotein 200 kDa helicase [K12854; EC 5.6.2.6]
* Prp6 (134746555): pre-mRNA-processing factor 6 [K12855]
* Prp8 (134746222): pre-mRNA-processing factor 8 [K12856]
* 134746821: Prp8 binding protein [K12857]
* 134754205: probable ATP-dependent RNA helicase DDX23 [K12858; EC 5.6.2.7]
* Dim1 (134747333): U5 snRNP protein, DIM1 family [K12859]
* Cdc5 (134743502): pre-mRNA-splicing factor CDC5/CEF1 [K12860]
* BCAS2 (134746489): pre-mRNA-splicing factor SPF27 [K12861]
* Tango4 (134744883): pleiotropic regulator 1 [K12862]
* c12.1 (134741017): protein CWC15 [K12863]
* 134754855: beta-catenin-like protein 1 [K12864]
* PQBP1 (134748123): polyglutamine-binding protein 1 [K12865]
* 134745419: WW domain-binding protein 11 [K12866]
* fand (134740729): pre-mRNA-splicing factor SYF1 [K12867]
* 134746445: pre-mRNA-splicing factor SYF2 [K12868]
* crn (134748040): crooked neck [K12869]
* 134743244: pre-mRNA-splicing factor ISY1 [K12870]
* 134743788: coiled-coil domain-containing protein 12 [K12871]
* 134749009: pre-mRNA-splicing factor RBM22/SLT11 [K12872]
* l(1)10Bb (134744359): bud site selection protein 31 [K12873]
* 134748291: intron-binding protein aquarius [K12874]
* tsu (134752880): RNA-binding protein 8A [K12876]
* mago (134750231): protein mago nashi [K12877]
* Hpr1 (134745363): THO complex subunit 1 [K12878]
* tho2 (134741567): THO complex subunit 2 [K12879]
* tex (134750534): THO complex subunit 3 [K12880]
* Ref1 (134746143): THO complex subunit 4 [K12881]
* Cbp80 (134748922): nuclear cap-binding protein subunit 1 [K12882]
* Cbp20 (134754946): nuclear cap-binding protein subunit 2 [K12883]
* HnRNP-K (134749525): heterogeneous nuclear ribonucleoprotein K [K12886]
* SF2 (134749969): serine/arginine-rich splicing factor 1 [K12890]
* SC35 (134744050): serine/arginine-rich splicing factor 2/8 [K12891]
* B52 (134740817): serine/arginine-rich splicing factor 4/5/6 [K12893]
* Rbp1 (134755216): RNA-binding protein 1 isoform X1 [K12896]
* Tra2 (134746310): transformer-2 protein [K12897]
* eIF4AIII (134748398): eukaryotic initiation factor 4A-III [K13025; EC 5.6.2.7]
* SF1 (134749075): splicing factor 1 [K13095]
* caz (134742068): RNA-binding protein FUS [K13098]
* 134748724: G patch domain and KOW motifs-containing protein [K13101]
* 134751881: pre-mRNA-splicing factor CWC26 [K13106]
* Rbmx2 (134743587): RNA-binding motif protein, X-linked 2 [K13107]
* 134744572: smad nuclear-interacting protein 1 [K13108]
* thoc5 (134746180): THO complex subunit 5 [K13174]
* thoc6 (134742010): THO complex subunit 6 [K13175]
* thoc7 (134744789): THO complex subunit 7 [K13176]
* 134741197: U5 spliceosomal RNA [K14279]
* 134743281: U5 spliceosomal RNA [K14279]
* Cwc25 (134740687): pre-mRNA-splicing factor CWC25 [K28450]
* 134741454: splicing factor YJU2 [K28527]
